Pathway: Peptidoglycan biosynthesis - Thermoanaerobacter sp. X514
KEGG pathway tex00550
Organism: Thermoanaerobacter sp. X514 (Prokaryotes > Bacteria > Clostridia > Thermoanaerobacter)
Projected from a reference pathway through KEGG orthologs, so not all of it need apply to this organism.
Class: Metabolism > Glycan biosynthesis and metabolism

Peptidoglycan is a macromolecule made of long aminosugar strands cross-linked by short peptides. It forms the cell wall in bacteria surrounding the cytoplasmic membrane. The glycan strands are typically comprised of repeating N-acetylglucosamine (GlcNAc) and N-acetylmuramic acid (MurNAc) disaccharides. Each MurNAc is linked to a peptide of three to five amino acid residues. Disaccharide subunits are first assembled on the cytoplasmic side of the bacterial membrane on a polyisoprenoid anchor (lipid I and II). Polymerization of disaccharide subunits by transglycosylases and cross-linking of glycan strands by transpeptidases occur on the other side of the membrane. Bacterial cell wall biosynthesis inhibitors form a major class of antibiotics.

Reactions:
UDP-N-acetyl-alpha-D-glucosamine => UDP-N-acetyl-3-(1-carboxyvinyl)-D-glucosamine. Phosphoenolpyruvate + UDP-N-acetyl-alpha-D-glucosamine <=> UDP-N-acetyl-3-(1-carboxyvinyl)-D-glucosamine + Orthophosphate (R00660, EC 2.5.1.7). Catalysed by UDP-N-acetylglucosamine 1-carboxyvinyltransferase: Teth514_0103, Teth514_2343, Teth514_2008.
UDP-N-acetyl-3-(1-carboxyvinyl)-D-glucosamine => UDP-N-acetylmuramate. UDP-N-acetylmuramate + NAD+ <=> UDP-N-acetyl-3-(1-carboxyvinyl)-D-glucosamine + NADH + H+ (R03191, EC 1.3.1.98). Catalysed by UDP-N-acetylmuramate dehydrogenase: Teth514_1176.
UDP-N-acetylmuramate => UDP-N-acetylmuramoyl-L-alanine. ATP + UDP-N-acetylmuramate + L-Alanine <=> ADP + Orthophosphate + UDP-N-acetylmuramoyl-L-alanine (R03193, EC 6.3.2.8). Catalysed by UDP-N-acetylmuramate--alanine ligase: Teth514_0583.
UDP-N-acetylmuramoyl-L-alanine => UDP-N-acetylmuramoyl-L-alanyl-D-glutamate. ATP + UDP-N-acetylmuramoyl-L-alanine + D-Glutamate <=> ADP + Orthophosphate + UDP-N-acetylmuramoyl-L-alanyl-D-glutamate (R02783, EC 6.3.2.9). Catalysed by UDP-N-acetylmuramoylalanine--D-glutamate ligase: Teth514_2011.
UDP-N-acetylmuramoyl-L-alanyl-gamma-D-glutamyl-L-lysine + D-Alanyl-D-alanine => UDPMurNAc(oyl-L-Ala-D-gamma-Glu-L-Lys-D-Ala-D-Ala). ATP + UDP-N-acetylmuramoyl-L-alanyl-gamma-D-glutamyl-L-lysine + D-Alanyl-D-alanine <=> ADP + Orthophosphate + UDPMurNAc(oyl-L-Ala-D-gamma-Glu-L-Lys-D-Ala-D-Ala) (R04573, EC 6.3.2.10). Catalysed by UDP-N-acetylmuramoyl-tripeptide--D-alanyl-D-alanine ligase: Teth514_2013.
UDPMurNAc(oyl-L-Ala-D-gamma-Glu-L-Lys-D-Ala-D-Ala) + di-trans,poly-cis-Undecaprenyl phosphate => MurAc(oyl-L-Ala-D-gamma-Glu-L-Lys-D-Ala-D-Ala)-diphospho-undecaprenol. UDPMurNAc(oyl-L-Ala-D-gamma-Glu-L-Lys-D-Ala-D-Ala) + di-trans,poly-cis-Undecaprenyl phosphate <=> UMP + MurAc(oyl-L-Ala-D-gamma-Glu-L-Lys-D-Ala-D-Ala)-diphospho-undecaprenol (R05629, EC 2.7.8.13). Catalysed by phospho-N-acetylmuramoyl-pentapeptide-transferase: Teth514_2012.
MurAc(oyl-L-Ala-D-gamma-Glu-L-Lys-D-Ala-D-Ala)-diphospho-undecaprenol => Undecaprenyl-diphospho-N-acetylmuramoyl-(N-acetylglucosamine)-L-alanyl-gamma-D-glutamyl-L-lysyl-D-alanyl-D-alanine. MurAc(oyl-L-Ala-D-gamma-Glu-L-Lys-D-Ala-D-Ala)-diphospho-undecaprenol + UDP-N-acetyl-alpha-D-glucosamine <=> Undecaprenyl-diphospho-N-acetylmuramoyl-(N-acetylglucosamine)-L-alanyl-gamma-D-glutamyl-L-lysyl-D-alanyl-D-alanine + UDP (R05662, EC 2.4.1.227). Catalysed by UDP-N-acetylglucosamine--N-acetylmuramyl-(pentapeptide) pyrophosphoryl-undecaprenol N-acetylglucosamine transferase: Teth514_2009.
Undecaprenyl-diphospho-N-acetylmuramoyl-(N-acetylglucosamine)-L-alanyl-gamma-D-glutamyl-L-lysyl-D-alanyl-D-alanine => Undecaprenyl-diphospho-N-acetylmuramoyl-(N-acetylglucosamine)-L-alanyl-D-isoglutaminyl-L-lysyl-D-alanyl-D-alanine. ATP + Undecaprenyl-diphospho-N-acetylmuramoyl-(N-acetylglucosamine)-L-alanyl-gamma-D-glutamyl-L-lysyl-D-alanyl-D-alanine + Ammonia <=> ADP + Orthophosphate + Undecaprenyl-diphospho-N-acetylmuramoyl-(N-acetylglucosamine)-L-alanyl-D-isoglutaminyl-L-lysyl-D-alanyl-D-alanine (R05030, EC 6.3.5.13). Catalysed by lipid II isoglutaminyl synthase (glutamine-hydrolysing): Teth514_0007; lipid II isoglutaminyl synthase (glutamine-hydrolysing): Teth514_0008.
UDP-N-acetylmuramoyl-L-alanyl-D-glutamate => UDP-N-acetylmuramoyl-L-alanyl-gamma-D-glutamyl-meso-2,6-diaminopimelate. ATP + UDP-N-acetylmuramoyl-L-alanyl-D-glutamate + meso-2,6-Diaminoheptanedioate <=> ADP + Orthophosphate + UDP-N-acetylmuramoyl-L-alanyl-gamma-D-glutamyl-meso-2,6-diaminopimelate (R02788, EC 6.3.2.13). Catalysed by UDP-N-acetylmuramoyl-L-alanyl-D-glutamate--2,6-diaminopimelate ligase: Teth514_2014.
UDP-N-acetylmuramoyl-L-alanyl-gamma-D-glutamyl-meso-2,6-diaminopimelate + D-Alanyl-D-alanine => UDP-N-acetylmuramoyl-L-alanyl-D-glutamyl-6-carboxy-L-lysyl-D-alanyl-D-alanine. ATP + UDP-N-acetylmuramoyl-L-alanyl-gamma-D-glutamyl-meso-2,6-diaminopimelate + D-Alanyl-D-alanine <=> ADP + Orthophosphate + UDP-N-acetylmuramoyl-L-alanyl-D-glutamyl-6-carboxy-L-lysyl-D-alanyl-D-alanine (R04617, EC 6.3.2.10). Catalysed by UDP-N-acetylmuramoyl-tripeptide--D-alanyl-D-alanine ligase: Teth514_2013.
UDP-N-acetylmuramoyl-L-alanyl-D-glutamyl-6-carboxy-L-lysyl-D-alanyl-D-alanine + di-trans,poly-cis-Undecaprenyl phosphate => Undecaprenyl-diphospho-N-acetylmuramoyl-L-alanyl-D-glutamyl-meso-2,6-diaminopimeloyl-D-alanyl-D-alanine. UDP-N-acetylmuramoyl-L-alanyl-D-glutamyl-6-carboxy-L-lysyl-D-alanyl-D-alanine + di-trans,poly-cis-Undecaprenyl phosphate <=> UMP + Undecaprenyl-diphospho-N-acetylmuramoyl-L-alanyl-D-glutamyl-meso-2,6-diaminopimeloyl-D-alanyl-D-alanine (R05630, EC 2.7.8.13). Catalysed by phospho-N-acetylmuramoyl-pentapeptide-transferase: Teth514_2012.
Undecaprenyl-diphospho-N-acetylmuramoyl-L-alanyl-D-glutamyl-meso-2,6-diaminopimeloyl-D-alanyl-D-alanine => Undecaprenyl-diphospho-N-acetylmuramoyl-(N-acetylglucosamine)-L-alanyl-D-glutamyl-meso-2,6-diaminopimeloyl-D-alanyl-D-alanine. Undecaprenyl-diphospho-N-acetylmuramoyl-L-alanyl-D-glutamyl-meso-2,6-diaminopimeloyl-D-alanyl-D-alanine + UDP-N-acetyl-alpha-D-glucosamine <=> Undecaprenyl-diphospho-N-acetylmuramoyl-(N-acetylglucosamine)-L-alanyl-D-glutamyl-meso-2,6-diaminopimeloyl-D-alanyl-D-alanine + UDP (R05032, EC 2.4.1.227). Catalysed by UDP-N-acetylglucosamine--N-acetylmuramyl-(pentapeptide) pyrophosphoryl-undecaprenol N-acetylglucosamine transferase: Teth514_2009.
UDP-N-acetyl-3-(1-carboxyvinyl)-D-glucosamine => UDP-N-acetylmuramate. UDP-N-acetylmuramate + NADP+ <=> UDP-N-acetyl-3-(1-carboxyvinyl)-D-glucosamine + NADPH + H+ (R03192, EC 1.3.1.98). Catalysed by UDP-N-acetylmuramate dehydrogenase: Teth514_1176.
D-Alanine <=> D-Alanyl-D-alanine. ATP + 2 D-Alanine <=> ADP + Orthophosphate + D-Alanyl-D-alanine (R01150, EC 6.3.2.4). Catalysed by D-alanine-D-alanine ligase: Teth514_0610, Teth514_1784.
trans,trans-Farnesyl diphosphate => di-trans,poly-cis-Undecaprenyl diphosphate. trans,trans-Farnesyl diphosphate + 8 Isopentenyl diphosphate <=> di-trans,poly-cis-Undecaprenyl diphosphate + 8 Diphosphate (R06447, EC 2.5.1.31). Catalysed by undecaprenyl diphosphate synthase: Teth514_1656.
di-trans,poly-cis-Undecaprenyl diphosphate => di-trans,poly-cis-Undecaprenyl phosphate. di-trans,poly-cis-Undecaprenyl diphosphate + H2O <=> di-trans,poly-cis-Undecaprenyl phosphate + Orthophosphate (R05627, EC 3.6.1.27). Catalysed by undecaprenyl-diphosphatase: Teth514_1408; undecaprenyl-diphosphatase: Teth514_0634.

Other genes on the map:
Teth514_0242: penicillin-binding protein, 1A family [K05366; EC 2.4.99.28, 3.4.16.4]
Teth514_2131: penicillin-binding protein, transpeptidase [K05515; EC 3.4.16.4]
Teth514_1500: Peptidoglycan glycosyltransferase [K05515; EC 3.4.16.4]
Teth514_2015: Peptidoglycan glycosyltransferase [K08384]
Teth514_1112: Peptidoglycan glycosyltransferase [K08384]
Teth514_1056: Peptidoglycan glycosyltransferase [K05364]
Teth514_2105: Serine-type D-Ala-D-Ala carboxypeptidase [K07258; EC 3.4.16.4]
Teth514_1575: Serine-type D-Ala-D-Ala carboxypeptidase [K07258; EC 3.4.16.4]
Teth514_1556: Serine-type D-Ala-D-Ala carboxypeptidase [K07258; EC 3.4.16.4]
